# Thiamine metabolism - Castor canadensis (American beaver)
KEGG pathway ccan00730
Organism: Castor canadensis (American beaver) (Eukaryotes > Animals > Mammals > Rodents)
Derived from the reference map by orthology, which does not show that the pathway is active here.
Class: Metabolism > Metabolism of cofactors and vitamins

## Reactions
- Thiamin monophosphate => Thiamine. Thiamin monophosphate + H2O <=> Thiamine + Orthophosphate (R02135, EC 3.1.3.1, 3.1.3.2). Catalysed by alkaline phosphatase: 109692273, 109692274, 109692277, Alpl (109694909); low molecular weight phosphotyrosine protein phosphatase: Acp1 (109694587).
- Thiamine => Thiamin diphosphate. ATP + Thiamine <=> AMP + Thiamin diphosphate (R00619, EC 2.7.6.2). Catalysed by thiamine pyrophosphokinase: Tpk1 (109690304).
- Thiamin diphosphate => Thiamin monophosphate. Thiamin diphosphate + H2O <=> Thiamin monophosphate + Orthophosphate (R00615, EC 3.6.1.15). Catalysed by nucleoside-triphosphatase: 109698133, Ntpcr (109700555).
- Thiamin triphosphate => Thiamin diphosphate. Thiamin triphosphate + H2O <=> Thiamin diphosphate + Orthophosphate (R00618, EC 3.6.1.28). Catalysed by thiamine-triphosphatase: Thtpa (109696809).
- Thiamin diphosphate => Thiamin triphosphate. Thiamin diphosphate + ADP <=> Thiamin triphosphate + AMP (R11319, EC 2.7.4.3). Catalysed by adenylate kinase: Ak5 (109680306), 109680307, Ak1 (109686787), Ak2 (109692976), Ak7 (109697408), Ak4 (109699324), 109699766, Ak8 (109702055).
- [Enzyme]-cysteine + L-Cysteine => [Enzyme]-S-sulfanylcysteine. [Enzyme]-cysteine + L-Cysteine <=> [Enzyme]-S-sulfanylcysteine + L-Alanine (R07460, EC 2.8.1.7). Catalysed by cysteine desulfurase: Nfs1 (109682638).
